Organism: Carpinus fangiana
Source: MapMan bin assignment (PLAZA 5.0)

Genes assigned to this bin (2):
- Cfa011312
- Cfa025752

MapMan bin: Vesicle trafficking > post-Golgi trafficking > vesicle tethering > RAB5-RAB7-dependent pathway > MON1-CCZ1 RAB7 nucleotide exchange factor complex > component MON1/SAND
Identifier: 22.3.4.5.5.1
Parent bin: Vesicle trafficking > post-Golgi trafficking > vesicle tethering > RAB5-RAB7-dependent pathway > MON1-CCZ1 RAB7 nucleotide exchange factor complex
